Organism: Arabidopsis thaliana
Source: MapMan bin assignment (MapMan store resource 532)

Genes assigned to this bin (4):
PIF3, PIL5, PIF4, PIL6

MapMan bin: External stimuli response > light > red/far red light > transcriptional regulator (PIF)
Identifier: 26.1.1.8
Parent bin: External stimuli response > light > red/far red light
